LPS lipid A biosynthesis in Komagataeibacter xylinus

Class: Bacterial outer membrane biogenesis. Proteins placed by automatic annotation (unreviewed entries).

Member: UDP-N-acetylglucosamine diphosphorylase (EC 2.7.7.23); glucosamine-1-phosphate N-acetyltransferase (EC 2.3.1.157). Genes: glmU (CFR75_04000, A0A318Q4Z5)
  N-acetyl-alpha-D-glucosamine 1-phosphate + UTP + H(+) = UDP-N-acetyl-alpha-D-glucosamine + diphosphate [RHEA:13509]
  alpha-D-glucosamine 1-phosphate + acetyl-CoA = N-acetyl-alpha-D-glucosamine 1-phosphate + CoA + H(+) [RHEA:13725]
Member: UDP-3-O-(3-hydroxymyristoyl)glucosamine N-acyltransferase (EC 2.3.1.191). Genes: lpxD (CFR75_01835, A0A318PLY4)
  a UDP-3-O-[(3R)-3-hydroxyacyl]-alpha-D-glucosamine + a (3R)-hydroxyacyl-[ACP] = a UDP-2-N,3-O-bis[(3R)-3-hydroxyacyl]-alpha-D-glucosamine + holo-[ACP] + H(+) [RHEA:53836]
Member: lipid-A-disaccharide synthase (EC 2.4.1.182). Genes: lpxB (CFR75_03145, A0A318PKG3)
  a lipid X + a UDP-2-N,3-O-bis[(3R)-3-hydroxyacyl]-alpha-D-glucosamine = a lipid A disaccharide + UDP + H(+) [RHEA:67828]
